microRNA family: miR-199-5p (seed CCAGUGU)
Species: Mus musculus
Database: TargetScanHuman 8.0
Description: Members: mmu-miR-199a-5p CCCAGUGUUCAGACUACCUGUUC; mmu-miR-199b-5p CCCAGUGUUUAGACUACCUGUUC
Method: default predictions from seed matches in 3' UTRs; a lower score predicts stronger repression; sites lie in this species' sequence aligned to the human 3' UTR, and genes are matched by the human symbol

Cumulative weighted context++ score -0.4 or lower (95):
Pnpla6 Ninl ZNF781 Dram1 Lcor Fzd4 Dnaaf5 FP15737 ZNF286B Podxl Large1 Apmap Vps26a Tbc1d8 Ccnj Rnf11 Asap3 Zik1 Zmpste24 Ntng1 ZNF23 Atxn7 B3GNT1 Plxna2 Zkscan5
POC1B-GALNT4 Sulf1 Abcc1 Acp4 Arhgap21 Evx2 Sos2 Slc35e1 Flrt3 Rad23b Ccdc120 Map3k11 Ccdc43 Saraf Ppp1r1a Slc25a23 Sun1 Lin7c Ung Pan3 Tspan6 Tpk1 Ostm1 Hgf Junb
Tgfb2 Ppp2r2d Fsd1 Gprc5a Taf9b Tmem63b Atg12 Fzd6 Hapln1 Ralgapa1 Naa40 Gng5 Angel2 Mindy3 Gcnt2 Ppargc1a Csgalnact1 Thumpd3 Sacs Myrf Arhgap12 Slc24a3 Ppp1r2 Arhgef5 Zfp24
Ap1g1 Bcam Cdkn2aip Il23r Hmcn1 Fam222b Mgat4b Rab9b Zscan12 Zfp667 Pigw Stk4 Marchf8 Cdca7l ZNF256 Mab21l1 Bicc1 Ece1 Rfx3 Wnt7a

Score from -0.4 to -0.2 (148):
- Abhd17c (abhydrolase domain containing 17C)
- Actg1 (actin, gamma, cytoplasmic 1)
- Acvr1b (activin A receptor, type 1B)
- Adamts17 (ADAM metallopeptidase with thrombospondin type 1 motif 17)
- Ago1 (argonaute RISC catalytic subunit 1)
- Als2 (alsin Rho guanine nucleotide exchange factor)
- Ankrd52 (ankyrin repeat domain 52)
- Appbp2 (amyloid beta precursor protein binding protein 2)
- Arf6 (ARF GTPase 6)
- Arhgap29 (Rho GTPase activating protein 29)
- Arhgap35 (Rho GTPase activating protein 35)
- Atp13a2 (ATPase type 13A2)
- Atp1b3 (ATPase, Na+/K+ transporting, beta 3 polypeptide)
- Atp6v0c (ATPase, H+ transporting, lysosomal V0 subunit C)
- Atxn3 (ataxin 3)
- Bend3 (BEN domain containing 3)
- Brox (BRO1 domain and CAAX motif containing)
- C10orf105
- Cacul1 (CDK2 associated, cullin domain 1)
- Caprin1 (cell cycle associated protein 1)
- Ccdc88c (coiled-coil domain containing 88C)
- Cdh8 (cadherin 8)
- Celf2 (CUGBP, Elav-like family member 2)
- Clip1 (CAP-GLY domain containing linker protein 1)
- Clock (clock circadian regulator)
- Cnn1 (calponin 1)
- Crebrf (CREB3 regulatory factor)
- Csdc2 (cold shock domain containing C2, RNA binding)
- Ddx3y (DEAD box helicase 3, Y-linked)
- Dennd6a (DENN domain containing 6A)
- Dnajb5 (DnaJ heat shock protein family (Hsp40) member B5)
- Dyrk1a (dual-specificity tyrosine phosphorylation regulated kinase 1a)
- E2f6 (E2F transcription factor 6)
- Eif5b (eukaryotic translation initiation factor 5B)
- Erlin1 (ER lipid raft associated 1)
- Ets1 (Ets proto-oncogene 1, transcription factor)
- Etv6 (ets variant 6)
- Extl3 (exostosin-like glycosyltransferase 3)
- Fam107b (family with sequence similarity 107, member B)
- Fbxo33 (F-box protein 33)
- Fer (FER tyrosine kinase)
- Fign (fidgetin)
- Git1 (GIT ArfGAP 1)
- Gpr180 (G protein-coupled receptor 180)
- Gpr63 (G protein-coupled receptor 63)
- Grb10 (growth factor receptor bound protein 10)
- Gsk3b (glycogen synthase kinase 3 beta)
- Hif1a (hypoxia inducible factor 1, alpha subunit)
- Hlf (HLF transcription factor, PAR bZIP family)
- Hspa5 (heat shock protein family A (Hsp70) member 5)
- Hspbap1 (Hspb associated protein 1)
- Ikbkb (inhibitor of kappaB kinase beta)
- Ipo8 (importin 8)
- Itga8 (integrin alpha 8)
- Jph3 (junctophilin 3)
- Klhl29 (kelch-like 29)
- Klhl3 (kelch-like 3)
- Kpna4 (karyopherin subunit alpha 4)
- Kyat3 (kynurenine aminotransferase 3)
- Larp4 (La ribonucleoprotein 4)
- Las1l (LAS1-like (S. cerevisiae))
- Lrrfip1 (leucine rich repeat (in FLII) interacting protein 1)
- Magt1 (magnesium transporter 1)
- Map3k5 (mitogen-activated protein kinase kinase kinase 5)
- Marchf7 (membrane associated ring-CH-type finger 7)
- Mgat3 (mannoside acetylglucosaminyltransferase 3)
- Mical3 (microtubule associated monooxygenase, calponin and LIM domain containing 3)
- Mier3 (MIER family member 3)
- Mvb12b (multivesicular body subunit 12B)
- Myef2 (myelin basic protein expression factor 2, repressor)
- Myo1c (myosin IC)
- Naaladl2 (N-acetylated alpha-linked acidic dipeptidase-like 2)
- Ncstn (nicastrin)
- Nectin1 (nectin cell adhesion molecule 1)
- Nectin2 (nectin cell adhesion molecule 2)
- Nfil3 (nuclear factor, interleukin 3, regulated)
- Nlk (nemo like kinase)
- Npas2 (neuronal PAS domain protein 2)
- Nsg1 (neuron specific gene family member 1)
- Onecut2 (one cut domain, family member 2)
- Osr1 (odd-skipped related transcription factor 1)
- Pak4 (p21 (RAC1) activated kinase 4)
- Paox (polyamine oxidase (exo-N4-amino))
- Parp12 (poly (ADP-ribose) polymerase family, member 12)
- Pax3 (paired box 3)
- Pde4d (phosphodiesterase 4D, cAMP specific)
- Phf21b (PHD finger protein 21B)
- Plppr5 (phospholipid phosphatase related 5)
- Pmp22 (peripheral myelin protein 22)
- Ppfibp1 (PTPRF interacting protein, binding protein 1 (liprin beta 1))
- Ppp6c (protein phosphatase 6, catalytic subunit)
- Prpf40a (pre-mRNA processing factor 40A)
- Pxn (paxillin)
- Rassf2 (Ras association (RalGDS/AF-6) domain family member 2)
- Rassf3 (Ras association (RalGDS/AF-6) domain family member 3)
- Rbm47 (RNA binding motif protein 47)
- Reep2 (receptor accessory protein 2)
- Rgma (repulsive guidance molecule family member A)
- Rheb (Ras homolog enriched in brain)
- Rims1 (regulating synaptic membrane exocytosis 1)
- Rlim (ring finger protein, LIM domain interacting)
- Rnf38 (ring finger protein 38)
- Rock1 (Rho-associated coiled-coil containing protein kinase 1)
- Rorb (RAR-related orphan receptor beta)
- RP11-20I23.1
- Runx1t1 (RUNX1 translocation partner 1)
- Sat1 (spermidine/spermine N1-acetyl transferase 1)
- Scamp1 (secretory carrier membrane protein 1)
- Serpine1 (serine (or cysteine) peptidase inhibitor, clade E, member 1)
- Set (SET nuclear proto-oncogene)
- Shoc2 (Shoc2, leucine rich repeat scaffold protein)
- Sirt1 (sirtuin 1)
- Slc25a37 (solute carrier family 25, member 37)
- Slc35a3 (solute carrier family 35 (UDP-N-acetylglucosamine (UDP-GlcNAc) transporter), member 3)
- Slc35b3 (solute carrier family 35, member B3)
- Slf2 (SMC5-SMC6 complex localization factor 2)
- Smarcad1 (SNF2 related chromatin remodeling ATPase with DExD box 1)
- Snn (stannin)
- Srgap3 (SLIT-ROBO Rho GTPase activating protein 3)
- St6gal1 (beta galactoside alpha 2,6 sialyltransferase 1)
- Stradb (STE20-related kinase adaptor beta)
- Tab3 (TGF-beta activated kinase 1/MAP3K7 binding protein 3)
- Taok1 (TAO kinase 1)
- Tm9sf3 (transmembrane 9 superfamily member 3)
- Tox3 (TOX high mobility group box family member 3)
- Traf3 (TNF receptor-associated factor 3)
- Trmt1l (tRNA methyltransferase 1 like)
- Tspan18 (tetraspanin 18)
- Tspan3 (tetraspanin 3)
- Tspan5 (tetraspanin 5)
- Ubald2 (UBA-like domain containing 2)
- Ubap1 (ubiquitin-associated protein 1)
- Ucp3 (uncoupling protein 3 (mitochondrial, proton carrier))
- Usp27x (ubiquitin specific peptidase 27, X chromosome)
- Vgll2 (vestigial like family member 2)
- Wdr44 (WD repeat domain 44)
- Wdtc1 (WD and tetratricopeptide repeats 1)
- Wnt2 (WNT family member 2)
- Wnt3a (WNT family member 3A)
- Wt1 (WT1 transcription factor)
- Zbtb18 (zinc finger and BTB domain containing 18)
- Zbtb37 (zinc finger and BTB domain containing 37)
- Zbtb42 (zinc finger and BTB domain containing 42)
- Zcchc2 (zinc finger, CCHC domain containing 2)
- Zfp516 (zinc finger protein 516)
- Zfp618 (zinc finger protein 618)
- Zfp654 (zinc finger protein 654)
- ZNF225

Score weaker than -0.2, or not scored (204):
Ets2 Smarca4 Zbtb20 Rfesd Arih2 Rab27b Adgra2 Zfp740 Pou3f1 Usp19 Hip1r Mark4 ZNF417 Parva Xpot Tmem178b Pals1 Ddr1 Ppl Kpnb1 Ranbp10 Nfe2l1 Cbl Fchsd1 Hycc2
Tnpo1 Rsf1 Actr1a KIAA2018 KIAA0226 Fanca Cacnb2 Lrp4 Pcyt2 C6orf120 Adamtsl3 Tmem135 Prdm16 Ddx3x Rbm24 Cabp7 Pura Slc35e4 Tenm2 Pacrgl Arhgap19 Aftph Tmem97 Atg14 Hoxb6
Wapl Csnk1d Smarcd1 Rab10 Ino80d Nbl1 Ahsa2 KIAA0355 KIAA1324L Rnf8 Zbtb43 Epb41l1 Hdlbp Usp46 AL590483.1 Grk3 Dlg3 Cav1 Crybb3 Zfp512b Foxc2 Clcn3 Ache MINOS1-NBL1 ZNF226
Ulk3 Zc2hc1c Wnt7b Cdc73 Ncoa2 Swap70 Donson Sox6 Tmod1 Prepl Hoxa7 Chn2 Haus5 Ppp1r12a Ubn2 M6pr Acvr2b Sorl1 C2orf68 Kank2 Wdr55 Cnot6l Pbrm1 Acox1 Acvr2a
P2rx7 Ubr2 Dst Celsr1 Aip Crim1 Erbb4 Dlc1 Ganab Sh3pxd2a Ptpn9 Desi1 Mettl21a Btrc Col5a3 Zfp148 Wdr76 Cc2d1b Ddi2 Naa15 Tln1 Togaram2 Ccno Tsr2 Mink1
Lamc1 Yipf2 Sox4 C18orf25 Ankrd13c Rad54l2 Cnot6 Mfhas1 Zfp91 Rps6ka5 Akap13 Nlrc3 Exoc8 Max Rtn3 Pnp Ddb2 Ddx6 Ptpn4 Epha7 Abca1 Slc24a4 Plekhh1 Nufip2 Ncor1
Zfp703 Abcc5 Cecr2 Ranbp2 Tenm4 Myh9 Vegfa Foxp1 Sntb1 Hectd1 Bbof1 Srsf1 Ccnl1 Tmem19 Yaf2 Mapk4 Strn Pogk Btg1 Arid2 Aplnr Ppp1r9a Mtmr3 Rgs17 Zfp579
Gdap2 Dlgap3 Grhpr Ube2q1 Sp2 Auts2 Notum Plxnd1 Akap1 Ptpmt1 Atxn7l1 Zdhhc21 Klf12 Ppm1b Uhmk1 Suco Ston2 Clk2 Nup58 Cog8 Wnk3 Atp2b2 Ints8 Fxr1 Bcl7a
Ttc13 Cep85l Mrpl22 Grik3
